Intracellular trafficking proteins involved in CMT neuropathy
Organism: Canis familiaris. WikiPathways WP4856.
This pathway was inferred from Homo sapiens pathway WP4856.gpml (WP4856_r138701) with a 97.0% conversion rate.
Classified as: neuron; cellular trafficking cycle pathway; genetic disease; nervous system disease; Charcot-Marie-Tooth disease; Schwann cell

Charcot-Marie-Tooth (CMT) disease is one of the most common inherited peripheral neuropathies. This peripheral neuropathy is highly heterogeneous (clinically and genetically) and is characterized by a slowly progressive degeneration of the muscle of the foot, lower leg, hand and forearm, accompanied by sensory loss in the toes, fingers and limbs. Mutations in genes involved in intracellular trafficking are increasingly being implicated in various human diseases, including neuronal diseases. This pathway highlights genes with known mutations in CMTs relevant to intracellular trafficking. 

DNM2 regulates vesicle budding. KIF1B controls vesicle motility on microtubules. LITAF and LRSAM are present in the endocytic pathway and probably regulate protein degradation. Myotubularin-related proteins (MTMR2 and MTMR13) and FIG4 regulate PI metabolism at the level of early endosomes and late endosomes, respectively. Rab7 is present on late endosomes and regulates transport to lysosomes. SH3TC2 regulates endosomal recycling together with Rab11, while NDRG1 regulates membrane traffic at the level of early endosomes together with Rab4 and PRA1. HSPs regulate proteasomal degradation and associate with neurofilaments and actin filaments. FGD4 associates with and regulates actin filaments. MFN2 and GDAP regulate mitochondrial dynamics and mitochondrial axonal transport.

This pathway is based on figure 4 and table 1 from Bucci et al. Description adapted from the figure legend and abstract.

Steps of the pathway (the order is not curated; it follows the arrows of the diagram):
1. DNM2 leads to Early endosome
2. Synaptic vesicle (RAB3A, TXNDC12) leads to Neuron

Also drawn, without a connecting line: EGR2 [nucleus]; PMP22 [schwann cell]; LRSAM1 [late endosome/ lysosome]; MTMR2 [schwann cell]; RAB7A [schwann cell]; FIG4 [late endosome/ lysosome]; SBF2 [schwann cell]; RABAC1 [late endosome/ lysosome]; NEFL [schwann cell]; HSPB8 [schwann cell]; HSPB1 [schwann cell]; RAB3A [schwann cell]; TXNDC12 [schwann cell]; KIF1B [schwann cell]; MPZ [schwann cell]

Gene products (27): RAB11A, NDRG1, RAB4A, EGR2, PMP22, SH3TC2, LITAF, MTMR2, DNM2, MPZ, RAB4B, RAB11B, RAB25, SBF2, FIG4, NEFL, HSPB1, RAB3A, FGD4, HSPB8, GDAP1, MFN2, KIF1B, LRSAM1, RAB7A, TXNDC12, RABAC1

Diagram labels: Nucleus; Myelin; Late endosome/ Lysosome; Schwann Cell; Dynein/Dynactin; Microtubule; Synaptic vesicle
References:
- Bucci C et al. (2012) Charcot-Marie-Tooth disease and intracellular traffic. Prog Neurobiol. PMID 22465036